UMP biosynthesis via salvage pathway in Bacillus spizizenii TU-B-10

Class: Pyrimidine metabolism. Proteins placed by automatic annotation (unreviewed entries).

Sub-pathway: UMP from uracil
Step 1 of 1: uracil phosphoribosyltransferase (EC 2.4.2.9). Genes: upp (GYO_4064, G4P1V5)
  UMP + diphosphate = 5-phospho-alpha-D-ribose 1-diphosphate + uracil [RHEA:13017]

Sub-pathway: UMP from uridine
Step 1 of 1: uridine/cytidine kinase (EC 2.7.1.48). Genes: udk (GYO_2973, G4NXY7)
  uridine + ATP = UMP + ADP + H(+) [RHEA:16825]
  cytidine + ATP = CMP + ADP + H(+) [RHEA:24674]
